Glyoxylate and dicarboxylate metabolism - Nocardia yamanashiensis
KEGG pathway nya00630
Organism: Nocardia yamanashiensis (Prokaryotes > Bacteria > Actinomycetota > Nocardia)
Genes are placed on KEGG's reference pathway by orthology. The organism may not use every step.
Class: Metabolism > Carbohydrate metabolism

Glyoxylate cycle (module M00012, complete in this genome):
(1) Acetyl-CoA + Oxaloacetate <=> Citrate. Citrate + CoA <=> Acetyl-CoA + H2O + Oxaloacetate (R00351, EC 2.3.3.1, 2.3.3.5). Catalysed by citrate synthase: LTV02_01080, LTV02_27920, LTV02_27935.
(2) Citrate <=> cis-Aconitate. Citrate <=> cis-Aconitate + H2O (R01325, EC 4.2.1.3). Catalysed by aconitate hydratase: LTV02_08775.
(3) cis-Aconitate <=> Isocitrate. Isocitrate <=> cis-Aconitate + H2O (R01900, EC 4.2.1.3). Catalysed by aconitate hydratase: LTV02_08775.
(4) Isocitrate => Glyoxylate. Isocitrate <=> Succinate + Glyoxylate (R00479, EC 4.1.3.1). Catalysed by isocitrate/methylisocitrate lyase: aceA (LTV02_24970).
(5) Acetyl-CoA + Glyoxylate <=> (S)-Malate. (S)-Malate + CoA <=> Acetyl-CoA + H2O + Glyoxylate (R00472, EC 2.3.3.9). Catalysed by malate synthase: LTV02_14255.
(6) (S)-Malate <=> Oxaloacetate. (S)-Malate + NAD+ <=> Oxaloacetate + NADH + H+ (R00342, EC 1.1.1.37). Catalysed by malate dehydrogenase: LTV02_06360.

Propanoyl-CoA metabolism, propanoyl-CoA => succinyl-CoA (module M00741, complete in this genome):
(1) Propanoyl-CoA => (S)-Methylmalonyl-CoA. ATP + Propanoyl-CoA + HCO3- <=> ADP + Orthophosphate + (S)-Methylmalonyl-CoA (R01859, EC 6.4.1.3). Catalysed by acetyl-CoA/propionyl-CoA/long-chain acyl-CoA carboxylase, biotin carboxylase, biotin carboxyl carrier protein: LTV02_25835; acetyl-CoA/propionyl-CoA carboxylase carboxyl transferase subunit: LTV02_18075; propionyl-CoA/long-chain acyl-CoA carboxylase carboxyl transferase subunit: LTV02_25860.
(2) (S)-Methylmalonyl-CoA => (R)-Methylmalonyl-CoA. (R)-Methylmalonyl-CoA <=> (S)-Methylmalonyl-CoA (R02765, EC 5.1.99.1). Catalysed by methylmalonyl-CoA/ethylmalonyl-CoA epimerase: mce (LTV02_36105).
(3) (R)-Methylmalonyl-CoA <=> Succinyl-CoA (R00833, EC 5.4.99.2). Catalysed by methylmalonyl-CoA mutase: LTV02_09270, scpA (LTV02_09275).

Further reactions:
Acetyl-CoA => Acetoacetyl-CoA. 2 Acetyl-CoA <=> CoA + Acetoacetyl-CoA (R00238, EC 2.3.1.9). Catalysed by acetyl-CoA C-acetyltransferase: LTV02_15330, LTV02_15340, LTV02_21955, LTV02_28690, LTV02_30165, LTV02_32025, LTV02_32825, LTV02_36110, LTV02_37550.
(2S)-Ethylmalonyl-CoA <=> (2R)-Ethylmalonyl-CoA (R09979, EC 5.1.99.1). Catalysed by methylmalonyl-CoA/ethylmalonyl-CoA epimerase: mce.
D-Ribulose 1,5-bisphosphate => 2-Phosphoglycolate + 3-Phospho-D-glycerate. D-Ribulose 1,5-bisphosphate + Oxygen <=> 3-Phospho-D-glycerate + 2-Phosphoglycolate (R03140, EC 4.1.1.39). Catalysed by ribulose-bisphosphate carboxylase large chain: LTV02_10490; ribulose-bisphosphate carboxylase small chain: LTV02_10495.
2-Phosphoglycolate => Glycolate. 2-Phosphoglycolate + H2O <=> Glycolate + Orthophosphate (R01334, EC 3.1.3.18). Catalysed by phosphoglycolate phosphatase: LTV02_25250.
Glycolate + Oxygen <=> Glyoxylate + Hydrogen peroxide (R00475, EC 1.1.3.15). Catalysed by glycolate dehydrogenase FAD-linked subunit: LTV02_25735.
Hydrogen peroxide => Oxygen. 2 Hydrogen peroxide <=> Oxygen + 2 H2O (R00009, EC 1.11.1.6). Catalysed by catalase: LTV02_03980, LTV02_29915.
Glyoxylate + L-Glutamate => 2-Oxoglutarate + Glycine. Glycine + 2-Oxoglutarate <=> Glyoxylate + L-Glutamate (R00372, EC 2.6.1.-). Catalysed by 2-aminoadipate transaminase: LTV02_25925.
Glyoxylate => Glycine. L-Alanine + Glyoxylate <=> Pyruvate + Glycine (R00369, EC 2.6.1.-). Catalysed by 2-aminoadipate transaminase: LTV02_25925.
Glycine => L-Serine. 5,10-Methylenetetrahydrofolate + Glycine + H2O <=> Tetrahydrofolate + L-Serine (R00945, EC 2.1.2.1). Catalysed by glycine hydroxymethyltransferase: LTV02_21700.
Glycine => Ammonia. Glycine + Tetrahydrofolate + NAD+ <=> 5,10-Methylenetetrahydrofolate + Ammonia + CO2 + NADH + H+ (R01221, EC 1.4.1.27). Catalysed by glycine cleavage system P protein (glycine dehydrogenase): gcvP (LTV02_14315); dihydrolipoyl dehydrogenase: lpdA (LTV02_25175); glycine cleavage system T protein (aminomethyltransferase): gcvT (LTV02_33925); glycine cleavage system H protein: gcvH (LTV02_14340).
2-Oxoglutarate + Glyoxylate => 2-Hydroxy-3-oxoadipate. 2-Hydroxy-3-oxoadipate + CO2 <=> 2-Oxoglutarate + Glyoxylate (R00474, EC 2.2.1.5). Catalysed by multifunctional 2-oxoglutarate metabolism enzyme: LTV02_20965.
Glycolate => Glyoxylate. Glycolate + Acceptor <=> Glyoxylate + Reduced acceptor (R00476, EC 1.1.99.14). Catalysed by glycolate dehydrogenase FAD-linked subunit: LTV02_25735.
L-Glutamate => L-Glutamine. ATP + L-Glutamate + Ammonia <=> ADP + Orthophosphate + L-Glutamine (R00253, EC 6.3.1.2). Catalysed by glutamine synthetase: LTV02_05605, glnA (LTV02_13530), glnA (LTV02_17465), LTV02_17545, glnT (LTV02_31010).
D-Glycerate => 2-Phospho-D-glycerate. D-Glycerate + ATP <=> 2-Phospho-D-glycerate + ADP (R08572, EC 2.7.1.165). Catalysed by glycerate 2-kinase: LTV02_05145, LTV02_32605.
Acetate => Acetyl-CoA. ATP + Acetate + CoA <=> AMP + Diphosphate + Acetyl-CoA (R00235, EC 6.2.1.1). Catalysed by acetyl-CoA synthetase: LTV02_19205, LTV02_23480, acs (LTV02_29585), acs (LTV02_34755).
4-Hydroxy-2-oxoglutarate <=> Pyruvate + Glyoxylate (R00470, EC 4.1.3.42). Catalysed by 2-dehydro-3-deoxyphosphogluconate aldolase / (4S)-4-hydroxy-2-oxoglutarate aldolase: LTV02_35670.
N-Formylderivatives => Formate. Formamide + H2O <=> Formate + Ammonia (R00524, EC 3.5.1.49). Catalysed by formamidase: LTV02_22360.
N-Formylderivatives => Formate. 10-Formyltetrahydrofolate + H2O <=> Formate + Tetrahydrofolate (R00944, EC 3.5.1.10). Catalysed by formyltetrahydrofolate deformylase: purU (LTV02_24845).
meso-Tartaric acid <=> 2-Hydroxy-3-oxosuccinate. meso-Tartaric acid + NAD+ <=> 2-Hydroxy-3-oxosuccinate + NADH + H+ (R02545, EC 1.1.1.93). Catalysed by tartrate dehydrogenase/decarboxylase / D-malate dehydrogenase: LTV02_05135.
(R,R)-Tartaric acid <=> 2-Hydroxy-3-oxosuccinate. (R,R)-Tartaric acid + NAD+ <=> 2-Hydroxy-3-oxosuccinate + NADH + H+ (R06180, EC 1.1.1.93). Catalysed by tartrate dehydrogenase/decarboxylase / D-malate dehydrogenase: LTV02_05135.

Compounds on the reference map, across all species:
Oxygen; CO2; Ammonia; Pyruvate; Acetyl-CoA; L-Glutamate; 2-Oxoglutarate; Hydrogen peroxide; Acetate; Oxaloacetate; Glycine; Succinate; Glyoxylate; L-Aspartate; Formate; L-Glutamine; L-Serine; Succinyl-CoA; Propanoyl-CoA; Glycerone phosphate; Butanoyl-CoA; (S)-Malate; Citrate; Glycolate; Hydroxypyruvate; 3-Phospho-D-glycerate; Oxalate; D-Glycerate; Glycolaldehyde; Isocitrate; Oxalyl-CoA; Acetoacetyl-CoA; cis-Aconitate; meso-Tartaric acid; 2-Phospho-D-glycerate; (S)-Methylmalonyl-CoA; Formyl-CoA; Crotonoyl-CoA; Pentanoyl-CoA; (R,R)-Tartaric acid; Dihydroxyfumarate; 2-Phosphoglycolate; 4-Hydroxy-2-oxoglutarate; 2-Hydroxy-3-oxopropanoate; D-Ribulose 1,5-bisphosphate; (R)-Methylmalonyl-CoA; Ethylene glycol; Mesaconate; 3-Ethylmalate; 3-Oxalomalate; 3-Propylmalate; Formyl phosphate; 2-Hydroxy-3-oxoadipate; 2-Hydroxy-3-oxosuccinate; trans-2,3-Epoxysuccinate; (R)-3-Hydroxybutanoyl-CoA; L-threo-3-Methylaspartate; L-Malyl-CoA; Iminoaspartate; L-erythro-3-Methylmalyl-CoA; 2-Methylfumaryl-CoA; N-Formylderivatives; (2S)-Ethylmalonyl-CoA; (2S)-Methylsuccinyl-CoA; D-erythro-3-Hydroxyaspartate; (2R)-Ethylmalonyl-CoA; D-Ribulose 1-phosphate

Modules complete in this genome:
Glyoxylate cycle (M00012)
Propanoyl-CoA metabolism, propanoyl-CoA => succinyl-CoA (M00741)
Glycine cleavage system (M00621)

Related pathways:
Glycolysis / Gluconeogenesis; Citrate cycle (TCA cycle); Pentose phosphate pathway; Ascorbate and aldarate metabolism; Fatty acid degradation; Purine metabolism; Alanine, aspartate and glutamate metabolism; Glycine, serine and threonine metabolism; Cysteine and methionine metabolism; Pyruvate metabolism; Carbon fixation by Calvin cycle; Vitamin B6 metabolism; Nitrogen metabolism
